CTP biosynthesis via de novo pathway in Mucuna pruriens

Class: Pyrimidine metabolism. Proteins placed by automatic annotation (unreviewed entries).

Sub-pathway: CTP from UDP
Step 2 of 2: CTP synthase (glutamine hydrolyzing) (EC 6.3.4.2). Genes: ctps (CR513_39499, A0A371FNV6), ctps (CR513_37407, A0A371FUB7), ctps (CR513_12545, A0A371HLZ1), ctps (CR513_11824, A0A371HNU8)
  UTP + L-glutamine + ATP + H2O = CTP + L-glutamate + ADP + phosphate + 2 H(+) [RHEA:26426]

Not placed at a step:
Other members. Genes: pyrH (CR513_60100, A0A371E6I5), pyrH (CR513_16290, A0A371HCM8)
